Multi-process regulation > SnRK1-kinase regulatory system > SnRK1-interacting factor (FLZ)
Saccharum spontaneum, MapMan bin assignment (PLAZA 5.0)

Identifier: 27.3.3
Parent bin: Multi-process regulation > SnRK1-kinase regulatory system

Genes assigned to this bin (88):
Sspon.01G0004600-1A, Sspon.01G0004600-1T, Sspon.01G0004600-2B, Sspon.01G0004600-3C, Sspon.01G0004600-4D, Sspon.01G0011930-1A, Sspon.01G0011930-2B, Sspon.01G0011930-3D, Sspon.01G0024770-1A, Sspon.01G0024770-2B, Sspon.01G0024770-3D, Sspon.01G0043250-1B, Sspon.01G0043250-2C, Sspon.02G0014130-1A, Sspon.02G0014130-1P, Sspon.02G0014130-1T, Sspon.02G0014130-2B, Sspon.02G0014130-3C, Sspon.02G0015870-1A, Sspon.02G0015870-2B, Sspon.02G0015870-3D, Sspon.03G0007670-1A, Sspon.03G0007670-2B, Sspon.03G0007670-3C, Sspon.03G0007670-4D,
Sspon.03G0012080-1A, Sspon.03G0012080-2C, Sspon.03G0022230-1A, Sspon.03G0022230-2B, Sspon.03G0022230-3C, Sspon.03G0022230-4D, Sspon.04G0003260-1A, Sspon.04G0003260-2B, Sspon.04G0003260-3C, Sspon.04G0006020-1A, Sspon.04G0006020-2C, Sspon.04G0006020-3D, Sspon.04G0006030-1A, Sspon.04G0006030-2B, Sspon.04G0006030-3D, Sspon.04G0006040-1A, Sspon.04G0006040-1P, Sspon.04G0006040-2B, Sspon.04G0006040-3C, Sspon.04G0006040-4D, Sspon.04G0009340-1A, Sspon.04G0009340-2B, Sspon.04G0009340-3C, Sspon.04G0009340-4D, Sspon.04G0017160-1A,
Sspon.04G0017160-1P, Sspon.04G0017160-2B, Sspon.04G0017160-2P, Sspon.04G0017160-3C, Sspon.04G0017160-4D, Sspon.04G0023480-1P, Sspon.05G0004520-1A, Sspon.05G0004520-2B, Sspon.05G0004530-1A, Sspon.05G0004530-2B, Sspon.05G0020520-1A, Sspon.05G0020520-2D, Sspon.05G0023690-1B, Sspon.05G0023710-1B, Sspon.05G0023710-2D, Sspon.05G0028440-1B, Sspon.05G0028440-2C, Sspon.06G0005300-1A, Sspon.06G0005300-1P, Sspon.06G0005300-2B, Sspon.06G0005300-3D, Sspon.06G0006330-3C, Sspon.06G0029440-1C, Sspon.06G0029440-2D, Sspon.07G0025700-2C,
Sspon.08G0001420-1A, Sspon.08G0001420-2B, Sspon.08G0001420-3C, Sspon.08G0001420-4D, Sspon.08G0016770-1A, Sspon.08G0016770-1T, Sspon.08G0016770-2B, Sspon.08G0022020-1B, Sspon.08G0022020-1P, Sspon.08G0022020-1T, Sspon.08G0022020-2C, Sspon.08G0022020-2T, Sspon.08G0022020-3D
